4 hydroxyphenylacetate catabolism in Mycobacterium celeriflavum DSM 46765
Subsystem of EMBL GEMs Mycobacterium celeriflavum DSM 46765, a genome-scale metabolic model of Mycobacterium celeriflavum DSM 46765. It holds 4 reactions and 2 genes.
The model file names no subsystems; reactions are grouped by the subsystem or pathway that their identifiers have in BiGG, VMH, KEGG or MetaCyc, so a group may be only a fragment of its pathway.

reaction | equation | compartment | EC | gene rule | PMID
4 hydroxyphenylacetate 3 monooxygenase FADH2 | FADH2 + O2 + 4-Hydroxyphenylacetate → FAD + H2O + 3-4-Dihydroxyphenylacetate | cytosol | 1.14.14.9 | - | -
3 4 dihydroxyphenylacetate 2 3 dioxygenase | O2 + 3-4-Dihydroxyphenylacetate → H+ + 2-Hydroxy-5-carboxymethylmuconate-Semialdehyde | cytosol | 1.13.11.15 | - | -
4 carboxy 2 hydroxymuconate 6 semialdehyde dehydrogenase | H2O + NAD+ + 2-Hydroxy-5-carboxymethylmuconate-Semialdehyde → 2 H+ + NADH + 5-Carboxymethyl-2-hydroxymuconate | cytosol | 1.2.1.60 | WP_083000924.1 | -
5 carboxy 2 oxohept 3 enedioate decarboxylation | H+ + 5-Carboxy-2-oxohept-3-enedioate → CO2 + 2-Hydroxyhepta-2-4-dienedioate | cytosol | - | WP_083006192.1 | -

Genes: WP_083000924.1, WP_083006192.1